Gluconeogenesis in Usitatibacter rugosus

Class: Carbohydrate biosynthesis. Proteins placed by automatic annotation (unreviewed entries).

Member: phosphoenolpyruvate carboxykinase (GTP) (EC 4.1.1.32). Genes: pckG (DSM104443_03363, A0A6M4GZI4)
  oxaloacetate + GTP = phosphoenolpyruvate + GDP + CO2 [RHEA:10388]
Member: pyruvate, water dikinase (EC 2.7.9.2). Genes: ppsA (DSM104443_01050, A0A6M4GRP7)
  pyruvate + ATP + H2O = phosphoenolpyruvate + AMP + phosphate + 2 H(+) [RHEA:11364]
Member: glucose-6-phosphate isomerase (EC 5.3.1.9). Genes: pgi (DSM104443_03385, A0A6M4GYE3)
  alpha-D-glucose 6-phosphate = beta-D-fructose 6-phosphate [RHEA:11816]
Member: triose-phosphate isomerase (EC 5.3.1.1). Genes: tpiA (DSM104443_03408, A0A6M4GZ81)
  D-glyceraldehyde 3-phosphate = dihydroxyacetone phosphate [RHEA:18585]
